L-serine biosynthesis in Shewanella sediminis HAW-EB3

Class: Amino-acid biosynthesis. Proteins placed by automatic annotation (unreviewed entries).

Sub-pathway: L-serine from 3-phospho-D-glycerate
Step 1 of 3: phosphoglycerate dehydrogenase (EC 1.1.1.95); 2-oxoglutarate reductase (EC 1.1.1.399). Genes: Ssed_3947 (A8G0C8)
  (2R)-3-phosphoglycerate + NAD(+) = 3-phosphooxypyruvate + NADH + H(+) [RHEA:12641]
  (R)-2-hydroxyglutarate + NAD(+) = 2-oxoglutarate + NADH + H(+) [RHEA:49612]
Step 3 of 3: phosphoserine phosphatase (EC 3.1.3.3). Genes: Ssed_3373 (A8FYQ4)
  O-phospho-D-serine + H2O = D-serine + phosphate [RHEA:24873]
  O-phospho-L-serine + H2O = L-serine + phosphate [RHEA:21208]
